UMP biosynthesis via de novo pathway in Shimia isoporae

Class: Pyrimidine metabolism. Proteins placed by automatic annotation (unreviewed entries).

Sub-pathway: (S)-dihydroorotate from bicarbonate
Step 1 of 3: carbamoyl-phosphate synthase (glutamine-hydrolyzing) (EC 6.3.5.5); glutaminase (EC 3.5.1.2). Genes: carA (BXY66_0683, A0A4R1NKN3)
  hydrogencarbonate + L-glutamine + 2 ATP + H2O = carbamoyl phosphate + L-glutamate + 2 ADP + phosphate + 2 H(+) [RHEA:18633]
  L-glutamine + H2O = L-glutamate + NH4(+) [RHEA:15889]
Step 1 of 3: carbamoyl-phosphate synthase (glutamine-hydrolyzing) (EC 6.3.5.5); carbamoyl-phosphate synthase (ammonia) (EC 6.3.4.16). Genes: carB (BXY66_0875, A0A4R1NKS2)
  hydrogencarbonate + L-glutamine + 2 ATP + H2O = carbamoyl phosphate + L-glutamate + 2 ADP + phosphate + 2 H(+) [RHEA:18633]
  hydrogencarbonate + NH4(+) + 2 ATP = carbamoyl phosphate + 2 ADP + phosphate + 2 H(+) [RHEA:18029]
Step 2 of 3: aspartate carbamoyltransferase (EC 2.1.3.2). Genes: pyrB (BXY66_3834, A0A4R1N8W6)
  carbamoyl phosphate + L-aspartate = N-carbamoyl-L-aspartate + phosphate + H(+) [RHEA:20013]
Step 3 of 3: dihydroorotase (EC 3.5.2.3). Genes: pyrC (BXY66_1866, A0A4R1NPM7)
  (S)-dihydroorotate + H2O = N-carbamoyl-L-aspartate + H(+) [RHEA:24296]

Sub-pathway: orotate from (S)-dihydroorotate (quinone route)
Step 1 of 1: dihydroorotate dehydrogenase (quinone) (EC 1.3.5.2). Genes: BXY66_0899 (A0A4R1NUB7)
  (S)-dihydroorotate + a quinone = orotate + a quinol [RHEA:30187]

Sub-pathway: UMP from orotate
Step 1 of 2: orotate phosphoribosyltransferase (EC 2.4.2.10). Genes: pyrE (BXY66_1867, A0A4R1NXA5)
  orotidine 5'-phosphate + diphosphate = orotate + 5-phospho-alpha-D-ribose 1-diphosphate [RHEA:10380]
Step 2 of 2: orotidine-5'-phosphate decarboxylase (EC 4.1.1.23). Genes: pyrF (BXY66_3726, A0A4R1N1S8)
  orotidine 5'-phosphate + H(+) = UMP + CO2 [RHEA:11596]
